7,8-dihydroneopterin triphosphate biosynthesis in Succinatimonas hippei YIT 12066

Class: Cofactor biosynthesis. Proteins placed by automatic annotation (unreviewed entries).

Sub-pathway: 7,8-dihydroneopterin triphosphate from GTP
Step 1 of 1: GTP cyclohydrolase I (EC 3.5.4.16). Genes: folE (HMPREF9444_00919, E8LJN6)
  GTP + H2O = 7,8-dihydroneopterin 3'-triphosphate + formate + H(+) [RHEA:17473]
